1805478.3 (emmamglass/ProbioticsAndWomensHealth): Methane metabolism
Organism: Olsenella timonensis
8 reactions and 14 genes.
The model file names no subsystems; reactions are grouped by the subsystem or pathway that their identifiers have in BiGG, VMH, KEGG or MetaCyc, so a group may be only a fragment of its pathway.
Identifiers like ols:Olsu_0682 are KEGG genes, often of other species, which seem to stand in for this genome's matching genes.

- Glycerone-phosphate + Glyceraldehyde3-phosphate <=> D-fructose-1,6-bisphosphate in the cytosol. Fructose-Bisphosphate Aldolase, Putative (EC 4.1.2.13), encoded by ols:Olsu_0682 or cgo:Corgl_1557 or rto:RTO_23240 or ols:Olsu_0112.
- ATP + D-fructose-6-phosphate <=> D-fructose-1,6-bisphosphate + ADP + H+ in the cytosol. Phosphofructokinase (EC 2.7.1.11), encoded by apv:Apar_0322 or ols:Olsu_0493 or caer:CSV91_05915.
- H2O + D-fructose-1,6-bisphosphate <=> Phosphate + D-fructose-6-phosphate in the cytosol. Fructose-1,6-Bisphosphatase, Putative / D-Fructose-1,6-Bisphosphate 1-Phosphohydrolase, Putative / Fbpase, Putative (EC 3.1.3.11), encoded by pcat:Pcatena_07050.
- D-arabino-6-Phospho-hex-3-ulose <=> D-fructose-6-phosphate in the cytosol. D-Arabino-Hex-3-Ulose-6-Phosphate Isomerase (EC 5.3.1.27), encoded by tag:Tagg_0275.
- H4MPT + L-Serine <=> 5,10-Methylenetetrahydromethanopterin + H2O + Glycine in the cytosol. 5,10-methylenetetrahydromethanopterin:glycine hydroxymethyltransferase (EC 2.1.2.-, 2.1.2.1), encoded by olo:ADJ70_04885 or fnc:HMPREF0946_01282.
- Coenzyme F420 + ATP + L-Glutamate => 5-O-({[(2S)-1-{[(1S)-1-carboxylato-4-{[(1S)-1-carboxylato-4-{[(1S)-1,3-dicarboxylatopropyl]amino}-4-oxobutyl]amino}-4-oxobutyl]amino}-1-oxopropan-2-yl]oxy}phosphinato)-1-deoxy-1-(8-hydroxy-2,4-dioxo-2H-pyrimido[4,5-b]quinolin-3-id-10(4H)-yl)-D-ribitol + ADP + Phosphate + H+ in the cytosol. L-glutamate:coenzyme gamma-F420-2 (ADP-forming) (EC 6.3.2.32), encoded by fpl:Ferp_2172.
- Formylmethanofuran + H2O <=> Methanofuran + Formate in the cytosol. rxn07849 (EC 1.2.99.5), encoded by doa:AXF15_11390.
- NADP + Formate => NADPH + CO2 in the cytosol. Formate dehydrogenase (NADP+) (EC 1.17.1.10, 1.2.1.43), encoded by cni:Calni_1870.